Organism: Butyrivibrio hungatei. Proteins placed by automatic annotation (unreviewed entries).

Member: tRNA-guanosine(34) preQ1 transglycosylase (EC 2.4.2.29). Genes: tgt (bhn_I1468, A0A1D9P1X8), tgt (SAMN02910451_00529, A0A1G5B4L9)
  7-aminomethyl-7-carbaguanine + guanosine(34) in tRNA = 7-aminomethyl-7-carbaguanosine(34) in tRNA + guanine [RHEA:24104]
Member: S-adenosylmethionine:tRNA ribosyltransferase-isomerase (EC 2.4.99.17). Genes: queA (bhn_I1628, A0A1D9P2C7), queA (SAMN02910451_00853, A0A1G5BWS6)
  7-aminomethyl-7-carbaguanosine(34) in tRNA + S-adenosyl-L-methionine = epoxyqueuosine(34) in tRNA + adenine + L-methionine + 2 H(+) [RHEA:32155]
Member: epoxyqueuosine reductase (EC 1.17.99.6). Genes: queH (bhn_I1701, A0A1D9P307), queH (SAMN02910451_00777, A0A1G5BRK3)
  epoxyqueuosine(34) in tRNA + AH2 = queuosine(34) in tRNA + A + H2O [RHEA:32159]

Pathway: tRNA-queuosine biosynthesis (trna modification) in Butyrivibrio hungatei.
